Methyl-coenzyme M reduction in Methanolobus zinderi

Class: One-carbon metabolism. Proteins placed by automatic annotation (unreviewed entries).

Sub-pathway: methane from methyl-coenzyme M
Step 1 of 1: coenzyme-B sulfoethylthiotransferase (EC 2.8.4.1). Genes: mcrA (B3GQ22), mcrA (HWN40_04520, A0A7D5I3Q4), mcrB (HWN40_04500, A0A7D5INE8), mcrG (HWN40_04515, A0A7D5IP31)
  coenzyme B + methyl-coenzyme M = coenzyme M-coenzyme B heterodisulfide + methane [RHEA:12532]
